One subsystem of AGORA2 Yersinia bercovieri ATCC 43970, a genome-scale metabolic model of Yersinia bercovieri ATCC 43970, version 2.01: 19 reactions and 23 genes.

1. L-aspartate oxidase, EC 1.4.3.16
   L-aspartate + H2O + O2 => Hydrogen peroxide + Ammonium + Oxaloacetate  (cytosol)
   Genes: g.1013.peg.247
   MetaNetX MNXR81763

2. L-aspartate oxidase, EC 1.4.3.16
   L-aspartate + O2 => Hydrogen peroxide + H+ + Iminoaspartate  (cytosol)
   Genes: 349968.5.1737.peg
   MetaNetX MNXR81767

3. quinolinate synthase, EC 4.1.99.-
   Dihydroxyacetone phosphate + Iminoaspartate => 2 H2O + phosphate + quinolinate(2-)  (cytosol)
   Genes: 349968.5.3291.peg
   MetaNetX MNXR84092

4. Nicotinate-Nucleotide Diphosphorylase (Carboxylating), EC 2.4.2.19
   2 H+ + 5-Phospho-alpha-D-ribose 1-diphosphate + quinolinate(2-) => CO2 + Nicotinate D-ribonucleotide + Diphosphate  (cytosol)
   Genes: 349968.5.2123.peg
   Rhea 12736; KEGG R03348; MetaNetX MNXR101980

5. Nicotinate-Nucleotide Adenylyltransferase, EC 2.7.7.1, 2.7.7.18
   ATP + H+ + Nicotinate D-ribonucleotide => Deamino-NAD+ + Diphosphate  (cytosol)
   Genes: 349968.5.3679.peg
   Rhea 22863; KEGG R03005; MetaNetX MNXR101978

6. NAD synthase (nh3), EC 6.3.1.5, 6.3.5.1
   ATP + Deamino-NAD+ + Ammonium => AMP + H+ + NAD+ + Diphosphate  (cytosol)
   Genes: 349968.5.1765.peg
   Rhea 21191; KEGG R00189; MetaNetX MNXR101897

7. NAD Synthase (Glutamine-Hydrolysing), EC 6.3.5.1
   ATP + Deamino-NAD+ + L-glutamine + H2O => AMP + L-glutamate + H+ + NAD+ + Diphosphate  (cytosol)
   Genes: g.1013.peg.575
   Rhea 24387; KEGG R00257; MetaNetX MNXR97678

8. Nicotinate-nucleotide dimethylbenzimidazole phosphoribosyltransferase, EC 2.4.2.21
   5,6-Dimethylbenzimidazole + Nicotinate D-ribonucleotide => N1-(5-Phospho-alpha-D-ribosyl)-5,6-dimethylbenzimidazole + H+ + Nicotinate  (cytosol)
   Genes: g.1013.peg.3130
   MetaNetX MNXR3837

9. NAPRTase, EC 2.4.2.11
   H+ + Nicotinate + 5-Phospho-alpha-D-ribose 1-diphosphate => Nicotinate D-ribonucleotide + Diphosphate  (cytosol)
   Genes: g.1013.peg.2320
   MetaNetX MNXR101910

10. Nicotinate D-Ribonucleotide Phosphohydrolase, EC 3.1.3.-, 3.1.3.5
   H2O + Nicotinate D-ribonucleotide => Nicotinate D-ribonucleoside + phosphate  (cytosol)
   Genes: g.1013.peg.968 or g.1013.peg.2611
   Rhea 30938; KEGG R03346; MetaNetX MNXR102027

11. nucleotide phosphatase, EC 2.4.2.1
   H+ + Nicotinate + alpha-D-Ribose 1-phosphate <=> Nicotinate D-ribonucleoside + phosphate  (cytosol)
   Genes: g.1013.peg.3294 or g.1013.peg.2275
   MetaNetX MNXR3856

12. L-aspartate oxidase, EC 1.4.3.16
   L-aspartate + FMN => Reduced FMN + H+ + Iminoaspartate  (cytosol)
   Genes: 349968.3.peg.1308

13. NAD Kinase, EC 2.7.1.23
   ATP + NAD+ => ADP + H+ + NADP+  (cytosol)
   Genes: g.1013.peg.526
   Rhea 18632; KEGG R00104; MetaNetX MNXR101882

14. NAD kinase (dTTP), EC 2.7.1.23
   dTTP + NAD+ => dTDP + H+ + NADP+  (cytosol)
   Genes: g.1013.peg.526
   MetaNetX MNXR94325

15. nicotinamide-nucleotide adenylyltransferase, EC 2.7.7.1, 2.7.7.18
   ATP + H+ + NMN => NAD+ + Diphosphate  (cytosol)
   Genes: g.1013.peg.3400 or g.1013.peg.3559 or g.1013.peg.1379
   Rhea 21363; KEGG R00137; MetaNetX MNXR95841

16. NMN phosphatase, EC 3.1.3.2
   ADP + H+ + NMN => ATP + N-Ribosylnicotinamide  (cytosol)
   Genes: g.1013.peg.3400 or g.1013.peg.3043
   MetaNetX MNXR4644

17. Purine-Nucleoside Phosphorylase, EC 2.4.2.-, 2.4.2.1
   phosphate + N-Ribosylnicotinamide <=> H+ + Nicotinamide + alpha-D-Ribose 1-phosphate  (cytosol)
   Genes: g.1013.peg.3294 or g.1013.peg.2275
   KEGG R02294; MetaNetX MNXR103048

18. nicotinamidase, EC 3.5.1.19
   H2O + Nicotinamide => Nicotinate + Ammonium  (cytosol)
   Genes: g.1013.peg.2238
   MetaNetX MNXR83458

19. NAD(P) transhydrogenase (B-specific), EC 1.6.1.1
   NAD+ + NADPH <=> NADH + NADP+  (cytosol)
   Genes: g.1013.peg.1451 or g.1013.peg.564 or g.1013.peg.203
   MetaNetX MNXR3771

Genes: g.1013.peg.247, 349968.5.1737.peg, 349968.3.peg.1308, g.1013.peg.526, 349968.5.1765.peg, g.1013.peg.575, g.1013.peg.2320, g.1013.peg.3400, g.1013.peg.3559, g.1013.peg.1379, g.1013.peg.3043, g.1013.peg.2238, 349968.5.3679.peg, g.1013.peg.3130, 349968.5.2123.peg, g.1013.peg.3294, g.1013.peg.2275, g.1013.peg.968, g.1013.peg.2611, 349968.5.3291.peg, g.1013.peg.1451, g.1013.peg.564, g.1013.peg.203

Subsystem: NAD metabolism